Pathway: ECM-receptor interaction - Drosophila yakuba
KEGG pathway dya04512
Organism: Drosophila yakuba (Eukaryotes > Animals > Insects > Diptera)
Genes are placed on KEGG's reference pathway by orthology. The organism may not use every step.
Class: Environmental Information Processing > Signaling molecules and interaction

Interactions and regulation (reference wiring, genes placed by orthology)
Dyak_GE11300 [COL4A]/Dyak_GE18704 [COL4A] activates Dyak_GE15757 [ITGB1].
Dyak_LanB2 group (Dyak_LanB2, Dyak_GE14631 [LAMB1], Dyak_GE19027 [LAMA1_2], Dyak_GE20494 [LAMA3_5]) activates Dyak_GE15757 [ITGB1].
Dyak_GE11300 [COL4A]/Dyak_GE18704 [COL4A] activates Dyak_GE15757 [ITGB1].
Dyak_LanB2 group activates Dyak_GE15757 [ITGB1].
Dyak_LanB2 group activates Dyak_GE15757 [ITGB1].
Dyak_GE18413 [THBS2S]/Dyak_GE28573 [THBS2S] activates Dyak_GE15757 [ITGB1].
Dyak_GE11300 [COL4A]/Dyak_GE18704 [COL4A] activates Dyak_GE15757 [ITGB1].
Dyak_GE11300 [COL4A]/Dyak_GE18704 [COL4A] activates Dyak_GE15757 [ITGB1].
Dyak_LanB2 group activates Dyak_GE15757 [ITGB1].
Dyak_LanB2 group activates Dyak_GE16450 [SV2].
Dyak_GE11300 [COL4A]/Dyak_GE18704 [COL4A] activates Dyak_GE15757 [ITGB1].
Dyak_GE11300 [COL4A]/Dyak_GE18704 [COL4A] activates Dyak_GE15757 [ITGB1].
Dyak_LanB2 group activates Dyak_GE15757 [ITGB1].
Dyak_LanB2 group activates Dyak_GE14101 [DAG1].
Dyak_LanB2 group activates the complex of Dyak_GE16168 [ITGA7] + Dyak_GE15757 [ITGB1].

Genes
Dyak_GE11300: uncharacterized protein, isoform A [K06237]
Dyak_GE14101: uncharacterized protein, isoform A [K06265]
Dyak_GE14631: uncharacterized protein [K05636]
Dyak_GE15757: uncharacterized protein, isoform B [K05719]
Dyak_GE16168: uncharacterized protein [K06583]
Dyak_GE16450: uncharacterized protein, isoform A [K06258]
Dyak_GE18413: uncharacterized protein, isoform B [K04659]
Dyak_GE18704: uncharacterized protein [K06237]
Dyak_GE19027: uncharacterized protein, isoform D [K05637]
Dyak_GE20494: uncharacterized protein [K06240]
Dyak_LanB2 (Dyak_GE20856): laminin B2 [K05635]
Dyak_GE21983: uncharacterized protein [K03900]
Dyak_GE28573: uncharacterized protein [K04659]
